Peptidoglycan biosynthesis in Paraburkholderia polaris

Class: Cell wall biogenesis. Proteins placed by automatic annotation (unreviewed entries).

Member: D-alanine--D-alanine ligase (EC 6.3.2.4). Genes: ddl (HHL24_31025, A0A848IMK8)
  2 D-alanine + ATP = D-alanyl-D-alanine + ADP + phosphate + H(+) [RHEA:11224]
Member: UDP-N-acetylmuramate dehydrogenase (EC 1.3.1.98). Genes: murB (HHL24_08840, A0A848IBX1)
  UDP-N-acetyl-alpha-D-muramate + NADP(+) = UDP-N-acetyl-3-O-(1-carboxyvinyl)-alpha-D-glucosamine + NADPH + H(+) [RHEA:12248]
Member: glutamate racemase (EC 5.1.1.3). Genes: murI (HHL24_39560, A0A848IUT4)
  L-glutamate = D-glutamate [RHEA:12813]
Member: UDP-N-acetylmuramoyl-L-alanine--D-glutamate ligase (EC 6.3.2.9). Genes: murD (HHL24_31005, A0A848IQ73)
  UDP-N-acetyl-alpha-D-muramoyl-L-alanine + D-glutamate + ATP = UDP-N-acetyl-alpha-D-muramoyl-L-alanyl-D-glutamate + ADP + phosphate + H(+) [RHEA:16429]
Member: UDP-N-acetylglucosamine 1-carboxyvinyltransferase (EC 2.5.1.7). Genes: murA (HHL24_22435, A0A848IIS8)
  phosphoenolpyruvate + UDP-N-acetyl-alpha-D-glucosamine = UDP-N-acetyl-3-O-(1-carboxyvinyl)-alpha-D-glucosamine + phosphate [RHEA:18681]
Member: UDP-N-acetylmuramate--L-alanine ligase (EC 6.3.2.8). Genes: murC (HHL24_31020, A0A848IJ72)
  UDP-N-acetyl-alpha-D-muramate + L-alanine + ATP = UDP-N-acetyl-alpha-D-muramoyl-L-alanine + ADP + phosphate + H(+) [RHEA:23372]
Member: UDP-N-acetylmuramoyl-L-alanyl-D-glutamate--2,6-diaminopimelate ligase (EC 6.3.2.13). Genes: murE (HHL24_30990, A0A848IN45)
  UDP-N-acetyl-alpha-D-muramoyl-L-alanyl-D-glutamate + meso-2,6-diaminopimelate + ATP = UDP-N-acetyl-alpha-D-muramoyl-L-alanyl-gamma-D-glutamyl-meso-2,6-diaminopimelate + ADP + phosphate + H(+) [RHEA:23676]
Member: peptidoglycan glycosyltransferase (EC 2.4.99.28). Genes: HHL24_19720 (A0A848ICI1), rodA (HHL24_11090, A0A848IEH2), HHL24_22265 (A0A848IEI5), ftsW (HHL24_31010, A0A848IM59), HHL24_33705 (A0A848INM4), HHL24_41880 (A0A848IPW8), mtgA (HHL24_31365, A0A848IQE3)
  [GlcNAc-(1->4)-Mur2Ac(oyl-L-Ala-gamma-D-Glu-L-Lys-D-Ala-D-Ala)](n)-di-trans,octa-cis-undecaprenyl diphosphate + beta-D-GlcNAc-(1->4)-Mur2Ac(oyl-L-Ala-gamma-D-Glu-L-Lys-D-Ala-D-Ala)-di-trans,octa-cis-undecaprenyl diphosphate = [GlcNAc-(1->4)-Mur2Ac(oyl-L-Ala-gamma-D-Glu-L-Lys-D-Ala-D-Ala)](n+1)-di-trans,octa-cis-undecaprenyl diphosphate + di-trans,octa-cis-undecaprenyl diphosphate + H(+) [RHEA:23708]
Member: UDP-N-acetylmuramoyl-tripeptide--D-alanyl-D-alanine ligase (EC 6.3.2.10). Genes: murF (HHL24_30995, A0A848ITC5)
  D-alanyl-D-alanine + UDP-N-acetyl-alpha-D-muramoyl-L-alanyl-gamma-D-glutamyl-meso-2,6-diaminopimelate + ATP = UDP-N-acetyl-alpha-D-muramoyl-L-alanyl-gamma-D-glutamyl-meso-2,6-diaminopimeloyl-D-alanyl-D-alanine + ADP + phosphate + H(+) [RHEA:28374]
Member: phospho-N-acetylmuramoyl-pentapeptide-transferase (EC 2.7.8.13). Genes: mraY (HHL24_31000, A0A848IJ21)
  UDP-N-acetyl-alpha-D-muramoyl-L-alanyl-gamma-D-glutamyl-meso-2,6-diaminopimeloyl-D-alanyl-D-alanine + di-trans,octa-cis-undecaprenyl phosphate = di-trans,octa-cis-undecaprenyl diphospho-N-acetyl-alpha-D-muramoyl-L-alanyl-D-glutamyl-meso-2,6-diaminopimeloyl-D-alanyl-D-alanine + UMP [RHEA:28386]
Member: undecaprenyldiphospho-muramoylpentapeptide beta-N-acetylglucosaminyltransferase (EC 2.4.1.227). Genes: murG (HHL24_31015, A0A848IKV7)
  di-trans,octa-cis-undecaprenyl diphospho-N-acetyl-alpha-D-muramoyl-L-alanyl-D-glutamyl-meso-2,6-diaminopimeloyl-D-alanyl-D-alanine + UDP-N-acetyl-alpha-D-glucosamine = di-trans,octa-cis-undecaprenyl diphospho-[N-acetyl-alpha-D-glucosaminyl-(1->4)]-N-acetyl-alpha-D-muramoyl-L-alanyl-D-glutamyl-meso-2,6-diaminopimeloyl-D-alanyl-D-alanine + UDP + H(+) [RHEA:31227]
Other members. Genes: HHL24_10025 (A0A848I784), mrdA (HHL24_11085, A0A848I7T7), ftsI (HHL24_28020, A0A848IJ71), murJ (HHL24_30450, A0A848IM87), ftsI (HHL24_30985, A0A848IR23)
